Organism: Pisum sativum
Source: MapMan bin assignment (PLAZA 5.0)

Genes assigned to this bin (1):
- Psat1g164080

MapMan bin: Vesicle trafficking > Golgi-ER retrograde trafficking > Coat protein I (COPI) coatomer machinery > coat protein complex > subunit epsilon
Identifier: 22.2.1.1.3
Parent bin: Vesicle trafficking > Golgi-ER retrograde trafficking > Coat protein I (COPI) coatomer machinery > coat protein complex
